Glutathione metabolism in Nitrospira sp.
Subsystem of Nitrospira sp. isolate NOB03 (Dengtongchu/Genome-metabolic-model), a genome-scale metabolic model of Nitrospira sp.. It holds 3 reactions and 3 genes.
The model file names no subsystems; reactions are grouped by the subsystem or pathway that their identifiers have in BiGG, VMH, KEGG or MetaCyc, so a group may be only a fragment of its pathway.

reaction | equation | compartment | EC | gene rule | PMID
GTHPe: Glutathione peroxidase | 2 Reduced glutathione + Hydrogen peroxide → Oxidized glutathione + 2 H2O | extracellular space | 1.11.1.9 | MEX5220021_1 | -
GTHPi: Glutathione peridoxase | 2 Reduced glutathione + Hydrogen peroxide → Oxidized glutathione + 2 H2O | cytosol | 1.11.1.9 | MEX5217516_1 or MEX5219015_1 or MEX5220021_1 | -
GTHRDH_syn: Glutathione hydralase (periplasmic) | Reduced glutathione + H2O → Cys Gly + L-Glutamate | cytosol | 3.4.19.13 | - | -

Genes: MEX5220021_1, MEX5217516_1, MEX5219015_1